Organism: Anoxybacillus flavithermus. Proteins placed by automatic annotation (unreviewed entries).

Member: preQ1 synthase (EC 1.7.1.13). Genes: queF (TAF16_2454, A0A178T4S6)
  7-aminomethyl-7-carbaguanine + 2 NADP(+) = 7-cyano-7-carbaguanine + 2 NADPH + 3 H(+) [RHEA:13409]
Member: tRNA-guanosine(34) preQ1 transglycosylase (EC 2.4.2.29). Genes: tgt (TAF16_2265, A0A178T692)
  7-aminomethyl-7-carbaguanine + guanosine(34) in tRNA = 7-aminomethyl-7-carbaguanosine(34) in tRNA + guanine [RHEA:24104]
Member: S-adenosylmethionine:tRNA ribosyltransferase-isomerase (EC 2.4.99.17). Genes: queA (TAF16_2266, A0A178T6E4)
  7-aminomethyl-7-carbaguanosine(34) in tRNA + S-adenosyl-L-methionine = epoxyqueuosine(34) in tRNA + adenine + L-methionine + 2 H(+) [RHEA:32155]
Member: epoxyqueuosine reductase (EC 1.17.99.6). Genes: queG (TAF16_2921, A0A178T549)
  epoxyqueuosine(34) in tRNA + AH2 = queuosine(34) in tRNA + A + H2O [RHEA:32159]

Pathway: tRNA-queuosine biosynthesis (trna modification) in Anoxybacillus flavithermus.
